# RNA processing > RNA surveillance > mRNA deadenylation-dependent decay > exoribonuclease (XRN4)

Organism: Brachypodium distachyon
Source: MapMan bin assignment (PLAZA 5.0)

Genes assigned to this bin (1):
- Bradi1g05660

Identifier: 16.4.2.3
Parent bin: RNA processing > RNA surveillance > mRNA deadenylation-dependent decay
